One subsystem of EMBL GEMs Thermodesulfobacterium hveragerdense DSM 12571, a genome-scale metabolic model of Thermodesulfobacterium hveragerdense DSM 12571: 66 reactions and 16 genes.
The model file names no subsystems; reactions are grouped by the subsystem or pathway that their identifiers have in BiGG, VMH, KEGG or MetaCyc, so a group may be only a fragment of its pathway.

1. 1,2 diacylglycerol transport via flipping (periplasm to cytoplasm, n-C16:1)
   1,2-Diacyl-sn-glycerol (dihexadec-9-enoyl, n-C16:1) [periplasm] -> 1,2-Diacyl-sn-glycerol (dihexadec-9-enoyl, n-C16:1) [cytosol]

2. 1,2 diacylglycerol transport via flipping (periplasm to cytoplasm, n-C18:1)
   1,2-Diacyl-sn-glycerol (dioctadec-11-enoyl, n-C18:1) [periplasm] -> 1,2-Diacyl-sn-glycerol (dioctadec-11-enoyl, n-C18:1) [cytosol]

3. 2-Acyl-sn-glycero-3-phosphoethanolamine (n-C12:0) transporter via facilitated diffusion (periplasm)
   2-Acyl-sn-glycero-3-phosphoethanolamine (n-C12:0) [periplasm] -> 2-Acyl-sn-glycero-3-phosphoethanolamine (n-C12:0) [cytosol]

4. 2-Acyl-sn-glycero-3-phosphoethanolamine (n-C14:0) transporter via facilitated diffusion (periplasm)
   2-Acyl-sn-glycero-3-phosphoethanolamine (n-C14:0) [periplasm] -> 2-Acyl-sn-glycero-3-phosphoethanolamine (n-C14:0) [cytosol]

5. 2-Acyl-sn-glycero-3-phosphoethanolamine (n-C14:1) transporter via facilitated diffusion (periplasm)
   2-Acyl-sn-glycero-3-phosphoethanolamine (n-C14:1) [periplasm] -> 2-Acyl-sn-glycero-3-phosphoethanolamine (n-C14:1) [cytosol]

6. 2-Acyl-sn-glycero-3-phosphoethanolamine (n-C16:1) transporter via facilitated diffusion (periplasm)
   2-Acyl-sn-glycero-3-phosphoethanolamine (n-C16:1) [periplasm] -> 2-Acyl-sn-glycero-3-phosphoethanolamine (n-C16:1) [cytosol]

7. 2-Acyl-sn-glycero-3-phosphoethanolamine (n-C18:1) transporter via facilitated diffusion (periplasm)
   2-Acyl-sn-glycero-3-phosphoethanolamine (n-C18:1) [periplasm] -> 2-Acyl-sn-glycero-3-phosphoethanolamine (n-C18:1) [cytosol]

8. 2-Acyl-sn-glycero-3-phosphoglycerol (n-C12:0) transporter via facilitated diffusion (periplasm)
   2-Acyl-sn-glycero-3-phosphoglycerol (n-C12:0) [periplasm] -> 2-Acyl-sn-glycero-3-phosphoglycerol (n-C12:0) [cytosol]

9. 2-Acyl-sn-glycero-3-phosphoglycerol (n-C14:0) transporter via facilitated diffusion (periplasm)
   2-Acyl-sn-glycero-3-phosphoglycerol (n-C14:0) [periplasm] -> 2-Acyl-sn-glycero-3-phosphoglycerol (n-C14:0) [cytosol]

10. 2-Acyl-sn-glycero-3-phosphoglycerol (n-C14:1) transporter via facilitated diffusion (periplasm)
   2-Acyl-sn-glycero-3-phosphoglycerol (n-C14:1) [periplasm] -> 2-Acyl-sn-glycero-3-phosphoglycerol (n-C14:1) [cytosol]

11. 2-Acyl-sn-glycero-3-phosphoglycerol (n-C16:0) transporter via facilitated diffusion (periplasm)
   2-Acyl-sn-glycero-3-phosphoglycerol (n-C16:0) [periplasm] -> 2-Acyl-sn-glycero-3-phosphoglycerol (n-C16:0) [cytosol]

12. 2-Acyl-sn-glycero-3-phosphoglycerol (n-C16:1) transporter via facilitated diffusion (periplasm)
   2-Acyl-sn-glycero-3-phosphoglycerol (n-C16:1) [periplasm] -> 2-Acyl-sn-glycero-3-phosphoglycerol (n-C16:1) [cytosol]

13. 2-Acyl-sn-glycero-3-phosphoglycerol (n-C18:0) transporter via facilitated diffusion (periplasm)
   2-Acyl-sn-glycero-3-phosphoglycerol (n-C18:0) [periplasm] -> 2-Acyl-sn-glycero-3-phosphoglycerol (n-C18:0) [cytosol]

14. 2-Acyl-sn-glycero-3-phosphoglycerol (n-C18:1) transporter via facilitated diffusion (periplasm)
   2-Acyl-sn-glycero-3-phosphoglycerol (n-C18:1) [periplasm] -> 2-Acyl-sn-glycero-3-phosphoglycerol (n-C18:1) [cytosol]

15. Na+/Acetate symport (periplasm)
   Acetate [periplasm] + Sodium [periplasm] <-> Acetate [cytosol] + Sodium [cytosol]
   Genes: WP_028841187.1

16. Adenine transport via proton symport (reversible) (periplasm)
   Adenine [periplasm] + H+ [periplasm] <-> Adenine [cytosol] + H+ [cytosol]
   Genes: WP_028841388.1

17. D-alanyl-D-alanine (DalaDala) transport via ABC system (periplasm)
   ATP [cytosol] + H2O [cytosol] + D-Alanyl-D-alanine [periplasm] -> ADP [cytosol] + D-Alanyl-D-alanine [cytosol] + H+ [cytosol] + Phosphate [cytosol]
   Genes: WP_028840690.1 and WP_028840691.1 and WP_028840820.1 and WP_028840821.1 and WP_028841029.1

18. Calcium transport via ABC system (periplasm), EC 3.6.3.8
   ATP [cytosol] + H2O [cytosol] + Calcium [periplasm] -> ADP [cytosol] + Calcium [cytosol] + H+ [cytosol] + Phosphate [cytosol]
   Genes: WP_083960844.1

19. L-Cysteinylglycine (Cys-Gly) transport via ABC system (periplasm)
   ATP [cytosol] + H2O [cytosol] + Cys-Gly [periplasm] -> ADP [cytosol] + Cys-Gly [cytosol] + H+ [cytosol] + Phosphate [cytosol]
   Genes: WP_028840690.1 and WP_028840691.1 and WP_028840820.1 and WP_028840821.1 and WP_028841029.1

20. CO2 transporter via diffusion (periplasm)
   CO2 [periplasm] <-> CO2 [cytosol]
   Genes: none (spontaneous)

21. D-alanine transport in via proton symport (periplasm)
   D-Alanine [periplasm] + H+ [periplasm] -> D-Alanine [cytosol] + H+ [cytosol]

22. D-lactate transport via proton symport (periplasm)
   H+ [periplasm] + D-Lactate [periplasm] <-> H+ [cytosol] + D-Lactate [cytosol]
   Genes: WP_028841904.1

23. Ethanol reversible transport via diffusion (periplasm)
   Ethanol [periplasm] <-> Ethanol [cytosol]
   Genes: none (spontaneous)

24. Fatty-acid--CoA ligase (isovalerate transport via vectoral Co-A coupling)
   ATP [cytosol] + CoA [cytosol] + H+ [periplasm] + 3-Methylbutanoic acid [periplasm] -> AMP [cytosol] + H+ [cytosol] + Diphosphate [cytosol] + Isovaleryl-CoA [cytosol]

25. Enterochelin transport (secretion)
   Enterochelin [cytosol] + H+ [periplasm] -> H+ [cytosol] + Enterochelin [periplasm]

26. D-galacturonate transport via proton symport, reversible (periplasm)
   D-Galacturonate [periplasm] + H+ [periplasm] <-> D-Galacturonate [cytosol] + H+ [cytosol]

27. Glycolate transport via proton symport, reversible (periplasm)
   Glycolate [periplasm] + H+ [periplasm] <-> Glycolate [cytosol] + H+ [cytosol]
   Genes: WP_028841904.1

28. Glycolate transport via sodium symport (periplasm)
   Glycolate [periplasm] + Sodium [periplasm] -> Glycolate [cytosol] + Sodium [cytosol]
   Genes: WP_028841187.1

29. Glycerol transport via channel (periplasm)
   Glycerol [cytosol] <-> Glycerol [periplasm]
   Genes: none (spontaneous)

30. Guanine transport in via proton symport (periplasm)
   Guanine [periplasm] + H+ [periplasm] -> Guanine [cytosol] + H+ [cytosol]
   Genes: WP_028841388.1

31. H2O transport via diffusion (periplasm)
   H2O [periplasm] <-> H2O [cytosol]
   Genes: none (spontaneous)

32. Hydrogen transport diffusion (periplasm)
   H2 [periplasm] <-> H2 [cytosol]
   Genes: none (spontaneous)

33. Hypoxanthine transport in via proton symport (periplasm)
   H+ [periplasm] + Hypoxanthine [periplasm] -> H+ [cytosol] + Hypoxanthine [cytosol]
   Genes: WP_028841388.1

34. KDO(2)-lipid IV A transport via ABC system (periplasm)
   ATP [cytosol] + H2O [cytosol] + KDO(2)-lipid IV(A) [cytosol] -> ADP [cytosol] + H+ [cytosol] + Phosphate [cytosol] + KDO(2)-lipid IV(A) [periplasm]
   Genes: WP_028841330.1

35. L-lactate reversible transport via proton symport (periplasm)
   H+ [periplasm] + L-Lactate [periplasm] <-> H+ [cytosol] + L-Lactate [cytosol]
   Genes: WP_028841904.1

36. Methanol reversible transport via diffusion (periplasm)
   Methanol [periplasm] <-> Methanol [cytosol]
   Genes: none (spontaneous)

37. Nitrogen exchange, diffusion (periplasm)
   Nitrogen [periplasm] <-> Nitrogen [cytosol]

38. Ammonium transport out via K+ antiport (periplasm)
   Potassium [cytosol] + Ammonium [periplasm] -> Ammonium [cytosol] + Potassium [periplasm]
   Genes: WP_028841655.1

39. Nitrate transport in via proton symport (periplasm)
   H+ [periplasm] + Nitrate [periplasm] -> H+ [cytosol] + Nitrate [cytosol]

40. Phosphatidate transport via ABC system (n-C16:1, periplasm)
   ATP [cytosol] + H2O [cytosol] + 1,2-dihexadec-9-enoyl-sn-glycerol 3-phosphate [cytosol] -> ADP [cytosol] + H+ [cytosol] + Phosphate [cytosol] + 1,2-dihexadec-9-enoyl-sn-glycerol 3-phosphate [periplasm]
   Genes: WP_028841330.1

41. Phenylacetic acid transport via sodium symport MSF
   Sodium [periplasm] + Phenylacetic acid [periplasm] <-> Sodium [cytosol] + Phenylacetic acid [cytosol]
   Genes: WP_028841187.1

42. Phosphatidylethanolamine transport via ABC system (n-C12:0, periplasm)
   ATP [cytosol] + H2O [cytosol] + Phosphatidylethanolamine (didodecanoyl, n-C12:0) [cytosol] -> ADP [cytosol] + H+ [cytosol] + Phosphate [cytosol] + Phosphatidylethanolamine (didodecanoyl, n-C12:0) [periplasm]
   Genes: WP_028841330.1

43. Phosphatidylethanolamine transport via ABC system (n-C14:0, periplasm)
   ATP [cytosol] + H2O [cytosol] + Phosphatidylethanolamine (ditetradecanoyl, n-C14:0) [cytosol] -> ADP [cytosol] + H+ [cytosol] + Phosphate [cytosol] + Phosphatidylethanolamine (ditetradecanoyl, n-C14:0) [periplasm]
   Genes: WP_028841330.1

44. Phosphatidylethanolamine transport via ABC system (n-C14:1, periplasm)
   ATP [cytosol] + H2O [cytosol] + Phosphatidylethanolamine (ditetradec-7-enoyl, n-C14:1) [cytosol] -> ADP [cytosol] + H+ [cytosol] + Phosphate [cytosol] + Phosphatidylethanolamine (ditetradec-7-enoyl, n-C14:1) [periplasm]
   Genes: WP_028841330.1

45. Phosphatidylethanolamine transport via ABC system (n-C16:0, periplasm)
   ATP [cytosol] + H2O [cytosol] + Phosphatidylethanolamine (dihexadecanoyl, n-C16:0) [cytosol] -> ADP [cytosol] + H+ [cytosol] + Phosphate [cytosol] + Phosphatidylethanolamine (dihexadecanoyl, n-C16:0) [periplasm]
   Genes: WP_028841330.1

46. Phosphatidylethanolamine transport via ABC system (n-C16:1, periplasm)
   ATP [cytosol] + H2O [cytosol] + Phosphatidylethanolamine (dihexadec-9enoyl, n-C16:1) [cytosol] -> ADP [cytosol] + H+ [cytosol] + Phosphate [cytosol] + Phosphatidylethanolamine (dihexadec-9enoyl, n-C16:1) [periplasm]
   Genes: WP_028841330.1

47. Phosphatidylethanolamine transport via ABC system (n-C18:0, periplasm)
   ATP [cytosol] + H2O [cytosol] + Phosphatidylethanolamine (dioctadecanoyl, n-C18:0) [cytosol] -> ADP [cytosol] + H+ [cytosol] + Phosphate [cytosol] + Phosphatidylethanolamine (dioctadecanoyl, n-C18:0) [periplasm]
   Genes: WP_028841330.1

48. Phosphatidylethanolamine transport via ABC system (n-C18:1, periplasm)
   ATP [cytosol] + H2O [cytosol] + Phosphatidylethanolamine (dioctadec-11-enoyl, n-C18:1) [cytosol] -> ADP [cytosol] + H+ [cytosol] + Phosphate [cytosol] + Phosphatidylethanolamine (dioctadec-11-enoyl, n-C18:1) [periplasm]
   Genes: WP_028841330.1

49. Phosphatidylglycerol transport via ABC system (n-C12:0, periplasm)
   ATP [cytosol] + H2O [cytosol] + Phosphatidylglycerol (didodecanoyl, n-C12:0) [cytosol] -> ADP [cytosol] + H+ [cytosol] + Phosphate [cytosol] + Phosphatidylglycerol (didodecanoyl, n-C12:0) [periplasm]
   Genes: WP_028841330.1

50. Phosphatidylglycerol transport via ABC system (n-C14:0, periplasm)
   ATP [cytosol] + H2O [cytosol] + Phosphatidylglycerol (ditetradecanoyl, n-C14:0) [cytosol] -> ADP [cytosol] + H+ [cytosol] + Phosphate [cytosol] + Phosphatidylglycerol (ditetradecanoyl, n-C14:0) [periplasm]
   Genes: WP_028841330.1

51. Phosphatidylglycerol transport via ABC system (n-C14:1, periplasm)
   ATP [cytosol] + H2O [cytosol] + Phosphatidylglycerol (ditetradec-7-enoyl, n-C14:1) [cytosol] -> ADP [cytosol] + H+ [cytosol] + Phosphate [cytosol] + Phosphatidylglycerol (ditetradec-7-enoyl, n-C14:1) [periplasm]
   Genes: WP_028841330.1

52. Phosphatidylglycerol transport via ABC system (n-C16:0, periplasm)
   ATP [cytosol] + H2O [cytosol] + Phosphatidylglycerol (dihexadecanoyl, n-C16:0) [cytosol] -> ADP [cytosol] + H+ [cytosol] + Phosphate [cytosol] + Phosphatidylglycerol (dihexadecanoyl, n-C16:0) [periplasm]
   Genes: WP_028841330.1

53. Phosphatidylglycerol transport via ABC system (n-C16:1, periplasm)
   ATP [cytosol] + H2O [cytosol] + Phosphatidylglycerol (dihexadec-9-enoyl, n-C16:1) [cytosol] -> ADP [cytosol] + H+ [cytosol] + Phosphate [cytosol] + Phosphatidylglycerol (dihexadec-9-enoyl, n-C16:1) [periplasm]
   Genes: WP_028841330.1

54. Phosphatidylglycerol transport via ABC system (n-C18:0, periplasm)
   ATP [cytosol] + H2O [cytosol] + Phosphatidylglycerol (dioctadecanoyl, n-C18:0) [cytosol] -> ADP [cytosol] + H+ [cytosol] + Phosphate [cytosol] + Phosphatidylglycerol (dioctadecanoyl, n-C18:0) [periplasm]
   Genes: WP_028841330.1

55. Phosphatidylglycerol transport via ABC system (n-C18:1, periplasm)
   ATP [cytosol] + H2O [cytosol] + Phosphatidylglycerol (dioctadec-11-enoyl, n-C18:1) [cytosol] -> ADP [cytosol] + H+ [cytosol] + Phosphate [cytosol] + Phosphatidylglycerol (dioctadec-11-enoyl, n-C18:1) [periplasm]
   Genes: WP_028841330.1

56. Phosphatidylglycerophosphate transport via ABC system (n-C12:0, periplasm)
   ATP [cytosol] + H2O [cytosol] + Phosphatidylglycerophosphate (didodecanoyl, n-C12:0) [cytosol] -> ADP [cytosol] + H+ [cytosol] + Phosphate [cytosol] + Phosphatidylglycerophosphate (didodecanoyl, n-C12:0) [periplasm]
   Genes: WP_028841330.1

57. Phosphatidylglycerophosphate transport via ABC system (n-C14:0, periplasm)
   ATP [cytosol] + H2O [cytosol] + Phosphatidylglycerophosphate (ditetradecanoyl, n-C14:0) [cytosol] -> ADP [cytosol] + H+ [cytosol] + Phosphate [cytosol] + Phosphatidylglycerophosphate (ditetradecanoyl, n-C14:0) [periplasm]
   Genes: WP_028841330.1

58. Phosphatidylglycerophosphate transport via ABC system (n-C14:1, periplasm)
   ATP [cytosol] + H2O [cytosol] + Phosphatidylglycerophosphate (ditetradec-7-enoyl, n-C14:1) [cytosol] -> ADP [cytosol] + H+ [cytosol] + Phosphate [cytosol] + Phosphatidylglycerophosphate (ditetradec-7-enoyl, n-C14:1) [periplasm]
   Genes: WP_028841330.1

59. Phosphatidylglycerophosphate transport via ABC system (n-C16:0, periplasm)
   ATP [cytosol] + H2O [cytosol] + Phosphatidylglycerophosphate (dihexadecanoyl, n-C16:0) [cytosol] -> ADP [cytosol] + H+ [cytosol] + Phosphate [cytosol] + Phosphatidylglycerophosphate (dihexadecanoyl, n-C16:0) [periplasm]
   Genes: WP_028841330.1

60. Phosphatidylglycerophosphate transport via ABC system (n-C16:1, periplasm)
   ATP [cytosol] + H2O [cytosol] + Phosphatidylglycerophosphate (dihexadec-9-enoyl, n-C16:1) [cytosol] -> ADP [cytosol] + H+ [cytosol] + Phosphate [cytosol] + Phosphatidylglycerophosphate (dihexadec-9-enoyl, n-C16:1) [periplasm]
   Genes: WP_028841330.1

61. Phosphatidylglycerophosphate transport via ABC system (n-C18:0, periplasm)
   ATP [cytosol] + H2O [cytosol] + Phosphatidylglycerophosphate (dioctadecanoyl, n-C18:0) [cytosol] -> ADP [cytosol] + H+ [cytosol] + Phosphate [cytosol] + Phosphatidylglycerophosphate (dioctadecanoyl, n-C18:0) [periplasm]
   Genes: WP_028841330.1

62. Phosphatidylglycerophosphate transport via ABC system (n-C18:1, periplasm)
   ATP [cytosol] + H2O [cytosol] + Phosphatidylglycerophosphate (dioctadec-11-enoyl, n-C18:1) [cytosol] -> ADP [cytosol] + H+ [cytosol] + Phosphate [cytosol] + Phosphatidylglycerophosphate (dioctadec-11-enoyl, n-C18:1) [periplasm]
   Genes: WP_028841330.1

63. Protoheme transport via ABC system (periplasm), EC 3.6.3.41
   ATP [cytosol] + H2O [cytosol] + Protoheme [cytosol] -> ADP [cytosol] + H+ [cytosol] + Phosphate [cytosol] + Protoheme [periplasm]
   Genes: WP_028840791.1 and WP_028841847.1 and WP_028841848.1

64. H+/Propionate symporter (periplasm)
   H+ [periplasm] + Propionate (n-C3:0) [periplasm] -> H+ [cytosol] + Propionate (n-C3:0) [cytosol]

65. Indole transport via proton symport, irreversible (periplasm)
   H+ [cytosol] + Indole [cytosol] -> H+ [periplasm] + Indole [periplasm]
   Genes: WP_028841842.1 or (WP_028841841.1 and WP_028841842.1)

66. Indole transport via proton symport, reversible (periplasm)
   H+ [periplasm] + Indole [periplasm] <-> H+ [cytosol] + Indole [cytosol]

Genes: WP_028841187.1, WP_028841388.1, WP_028840690.1, WP_028840691.1, WP_028840820.1, WP_028840821.1, WP_028841029.1, WP_083960844.1, WP_028841904.1, WP_028841842.1, WP_028841841.1, WP_028841330.1, WP_028841655.1, WP_028840791.1, WP_028841847.1, WP_028841848.1

Subsystem: Transport, Inner Membrane